Apoptosis - multiple species - Cimex lectularius (bed bug)
KEGG pathway clec04215
Organism: Cimex lectularius (bed bug) (Eukaryotes > Animals > Insects > other Insecta)
Derived from the reference map by orthology, which does not show that the pathway is active here.
Class: Cellular Processes > Cell growth and death

Apoptosis is an evolutionarily conserved process used by multicellular organisms to developmentally regulate cell number or to eliminate cells that are potentially detrimental to the organism. The major players are caspases, caspase inhibitors, members of the Bcl-2 family of pro- and anti-apoptotic proteins and adaptors of the Ced-4/APAF-1 type. Mammals, by comparison with Caenorhabditis and Drosophila, exhibit highly complex extrinsic and intrinsic pathways for apoptosis induction. However, recent analyses of whole genome sequences from cnidarians (e.g. Hydra) suggest that the caspase and Bcl-2 families were already highly complex in cnidarians and that Caenorhabditis and Drosophila lost many of the genes involved in apoptosis.

## Interactions and regulation (reference wiring, genes placed by orthology)
* 106670184 [DIABLO] inhibits Det/106669703 [BIRC2_3].
* HtrA2 inhibits Det/106669703 [BIRC2_3].
* Septin4 inhibits Det/106669703 [BIRC2_3].
* 106668821 [CYC] activates 106668095 [APAF1].
* bsk indirectly activates 106668095 [APAF1].
* 106668095 [APAF1] activates Dronc.
* 106665808 [BUFFY] indirectly inhibits 106668095 [APAF1].
* Diap1 inhibits Dronc by ubiquitination.

## Genes
* 106661122: caspase-8-like isoform X1 [K04398; EC 3.4.22.61]
* 106672413: uncharacterized protein LOC106672413 isoform X1 [K04570]
* 106668821: cytochrome c [K08738]
* 106668095: apoptotic protease-activating factor 1-like isoform X1 [K02084]
* 106670184: uncharacterized protein LOC106670184 [K10522]
* HtrA2 (106670287): serine protease HTRA2, mitochondrial isoform X2 [K08669; EC 3.4.21.108]
* Septin4 (106672273): septin-2 isoform X1 [K16943]
* 106669703: putative inhibitor of apoptosis isoform X1 [K16060]
* Det (106664242): baculoviral IAP repeat-containing protein 5.2-B [K08731]
* bsk (106665032): stress-activated protein kinase JNK isoform X1 [K04440; EC 2.7.11.24]
* Dronc (106672844): caspase Dronc [K20009; EC 3.4.22.-]
* 106665808: bcl-2-related ovarian killer protein-like isoform X1 [K20017]
* Diap1 (106662687): baculoviral IAP repeat-containing protein 7 isoform X1 [K16061]
* Atg6 (106665362): beclin-1-like protein isoform X1 [K08334]
